Lysine degradation II

Organism: Oryza sativa aus subgroup
Source: Plant Reactome R-OKA-1119365

Inferred computationally, by protein orthology, from the curated rice pathway; names of forms and residue numbers follow that pathway's proteins.

Part of: Amino acid catabolism

Steps, following the curated links (steps without a link are placed after those that make their inputs):

Step 1. 2-ketoadipate + lipoamide ---> S-glutaryldihydroliopamide + CO2
Inputs: 2-OA + LIPAM
Outputs: S-glutaryldihydrolipoamide + CO2
Takes place in: mitochondrial matrix
Catalyst: Os07t0695800-02, oxoglutarate dehydrogenase (succinyl-transferring) activity (EC 1.2.4.2)
Where:
  2-OA = 2-oxoadipate(2-)
  LIPAM = lipoamide
  S-glutaryldihydrolipoamide = S(8)-glutaryldihydrolipoamide
Leads to: step 2

Step 2. S-glutaryldihydrolipoamide + succinyl-CoA ----> Glutaryl-CoA + S-succinyldihydrolipoamide
Inputs: S-glutaryldihydrolipoamide + SUCC-CoA
Outputs: S-succinyldihydrolipoamide + GL-CoA
Takes place in: mitochondrial matrix
Catalyst: Os04t0394200-02, dihydrolipoyllysine-residue succinyltransferase activity (EC 2.3.1.61)
Where:
  SUCC-CoA = succinyl-CoA(5-)
  S-succinyldihydrolipoamide = S(8)-succinyldihydrolipoamide
  GL-CoA = glutaryl-CoA(5-)

Step 3. NADPH + L-Lys + alpha-ketoglutarate-----> SACN + H2O + NADP+
Inputs: 2OG [mitochondrial matrix] + L-Lys [mitochondrial matrix] + NADPH [mitochondrial matrix]
Outputs: H2O + NADP+ [mitochondrial matrix] + SACN [mitochondrial matrix]
Catalyst: Os02t0783700-01 [mitochondrion], saccharopine dehydrogenase (NADP+, L-lysine-forming) activity (EC 1.5.1.8)
Where:
  2OG = 2-oxoglutarate(2-)
  L-Lys = L-lysinium(1+)
  SACN = L-saccharopinate(1-)

Participating genes (3): Os02t0783700-01, Os04t0394200-02, Os07t0695800-02